phaeogem Laminaria digitata MALE: superpathway of glyoxylate cycle and fatty acid degradation
Organism: Laminaria digitata
4 reactions and 63 genes.

1. (S)-Malate hydro-lyase
   (S)-malate <=> fumarate + H2O  (cytosol)
   Genes: (L_digitata_M_contig30073_2_1 and L_digitata_M_contig32213_2_1 and L_digitata_M_contig32213_1_1 and L_digitata_M_contig30073_1_1 and L_digitata_M_contig23306_1_1) or (L_digitata_M_contig42544_4_1 and L_digitata_M_contig126092_1_1 and L_digitata_M_contig126408_1_1 and L_digitata_M_contig123874_1_1 and L_digitata_M_contig5144_4_2 and L_digitata_M_contig128988_1_1 and L_digitata_M_contig155232_1_1 and L_digitata_M_contig126505_1_1 and L_digitata_M_contig51334_1_1) or (L_digitata_M_contig28354_1_1 and L_digitata_M_contig65962_1_1) or (L_digitata_M_contig51334_1_1) or (L_digitata_M_contig42544_4_1 and L_digitata_M_contig126505_1_1 and L_digitata_M_contig126092_1_1) or (L_digitata_M_contig5144_4_2 and L_digitata_M_contig128988_1_1) or (L_digitata_M_contig65962_1_1) or (L_digitata_M_contig123874_1_1 and L_digitata_M_contig155232_1_1) or (L_digitata_M_contig23306_1_1) or (L_digitata_M_contig32213_1_1) or (L_digitata_M_contig40282_1_1 and L_digitata_M_contig4504_4_1) or (L_digitata_M_contig32213_2_1 and L_digitata_M_contig30073_1_1) or (L_digitata_M_contig42544_4_1 and L_digitata_M_contig126505_1_1 and L_digitata_M_contig126092_1_1 and L_digitata_M_contig51334_1_1) or (L_digitata_M_contig32213_2_1 and L_digitata_M_contig30073_1_1 and L_digitata_M_contig32213_1_1) or (L_digitata_M_contig126408_1_1 and L_digitata_M_contig123874_1_1 and L_digitata_M_contig5144_4_2 and L_digitata_M_contig128988_1_1 and L_digitata_M_contig155232_1_1) or (L_digitata_M_contig28354_1_1) or (L_digitata_M_contig23306_1_1 and L_digitata_M_contig30073_2_1) or (L_digitata_M_contig40282_1_1) or (L_digitata_M_contig5144_4_2 and L_digitata_M_contig126408_1_1 and L_digitata_M_contig128988_1_1) or (L_digitata_M_contig79842_1_1 and L_digitata_M_contig30073_2_1 and L_digitata_M_contig32213_2_1 and L_digitata_M_contig32213_1_1 and L_digitata_M_contig30073_1_1 and L_digitata_M_contig23306_1_1) or (L_digitata_M_contig126408_1_1) or (L_digitata_M_contig4504_4_1) or (L_digitata_M_contig30073_2_1) or (L_digitata_M_contig32213_2_1) or (L_digitata_M_contig30073_1_1)

2. RXN-14971
   an electron-transfer quinone + succinate <=> an electron-transfer quinol + fumarate  (cytosol)
   Genes: (L_digitata_M_contig19844_1_1) or (L_digitata_M_contig55097_2_1 and L_digitata_M_contig51649_2_1) or (L_digitata_M_contig38492_1_1) or (L_digitata_M_contig48607_1_2 and L_digitata_M_contig41460_4_1 and L_digitata_M_contig41460_1_1 and L_digitata_M_contig119090_1_1) or (L_digitata_M_contig71137_1_1) or (L_digitata_M_contig53596_2_1 and L_digitata_M_contig119090_1_1 and L_digitata_M_contig41460_1_1 and L_digitata_M_contig135518_1_1 and L_digitata_M_contig109700_1_1 and L_digitata_M_contig21900_1_1 and L_digitata_M_contig75094_1_1 and L_digitata_M_contig41460_4_1 and L_digitata_M_contig39474_1_1 and L_digitata_M_contig55097_1_1 and L_digitata_M_contig126334_1_1 and L_digitata_M_contig48607_1_2 and L_digitata_M_contig70260_1_1) or (L_digitata_M_contig119090_1_1 and L_digitata_M_contig41460_4_1) or (L_digitata_M_contig48607_1_2) or (L_digitata_M_contig70260_1_1) or (L_digitata_M_contig21900_1_1) or (L_digitata_M_contig143403_1_1 and L_digitata_M_contig95714_1_1 and L_digitata_M_contig150304_1_1) or (L_digitata_M_contig41460_1_1) or (L_digitata_M_contig143403_1_1) or (L_digitata_M_contig126334_1_1 and L_digitata_M_contig135518_1_1 and L_digitata_M_contig39474_1_1 and L_digitata_M_contig75094_1_1) or (L_digitata_M_contig150304_1_1) or (L_digitata_M_contig18721_4_1) or (L_digitata_M_contig48607_1_2 and L_digitata_M_contig41460_4_1 and L_digitata_M_contig119090_1_1) or (L_digitata_M_contig19844_1_1 and L_digitata_M_contig55097_2_1 and L_digitata_M_contig51649_2_1) or (L_digitata_M_contig143403_1_1 and L_digitata_M_contig95714_1_1 and L_digitata_M_contig150304_1_1 and L_digitata_M_contig38492_1_1) or (L_digitata_M_contig55097_1_1) or (L_digitata_M_contig109984_1_1 and L_digitata_M_contig142406_1_1) or (L_digitata_M_contig126334_1_1) or (L_digitata_M_contig92667_1_1) or (L_digitata_M_contig133948_1_1) or (L_digitata_M_contig134261_1_1) or (L_digitata_M_contig124456_1_1) or (L_digitata_M_contig103508_1_1) or (L_digitata_M_contig153080_1_1)

3. (S)-malate:NAD+ oxidoreductase
   (S)-malate + NAD+ <=> oxaloacetate + NADH + H+  (cytosol)
   Genes: (L_digitata_M_contig9072_1_2) or (L_digitata_M_contig923_1_1) or (L_digitata_M_contig644_1_1) or (L_digitata_M_contig39083_1_2) or (L_digitata_M_contig923_1_1 and L_digitata_M_contig9072_1_2) or (L_digitata_M_contig154811_1_1) or (L_digitata_M_contig62323_1_1) or (L_digitata_M_contig53769_2_1 and L_digitata_M_contig124582_1_1) or (L_digitata_M_contig14977_1_5) or (L_digitata_M_contig138865_1_1 and L_digitata_M_contig74371_1_1)

4. ATP:oxaloacetate carboxy-lyase (transphosphorylating)
   oxaloacetate + ATP <=> CO2 + phosphoenolpyruvate + ADP  (cytosol)
   Genes: (L_digitata_M_contig88678_2_1 and L_digitata_M_contig32163_2_1) or (L_digitata_M_contig54519_1_1) or (L_digitata_M_contig88678_2_1) or (L_digitata_M_contig32163_2_1)

Genes: L_digitata_M_contig30073_2_1, L_digitata_M_contig32213_2_1, L_digitata_M_contig32213_1_1, L_digitata_M_contig30073_1_1, L_digitata_M_contig23306_1_1, L_digitata_M_contig42544_4_1, L_digitata_M_contig126092_1_1, L_digitata_M_contig126408_1_1, L_digitata_M_contig123874_1_1, L_digitata_M_contig5144_4_2, L_digitata_M_contig128988_1_1, L_digitata_M_contig155232_1_1, L_digitata_M_contig126505_1_1, L_digitata_M_contig51334_1_1, L_digitata_M_contig28354_1_1, L_digitata_M_contig65962_1_1, L_digitata_M_contig40282_1_1, L_digitata_M_contig4504_4_1, L_digitata_M_contig79842_1_1, L_digitata_M_contig9072_1_2, L_digitata_M_contig923_1_1, L_digitata_M_contig644_1_1, L_digitata_M_contig39083_1_2, L_digitata_M_contig154811_1_1, L_digitata_M_contig62323_1_1, L_digitata_M_contig53769_2_1, L_digitata_M_contig124582_1_1, L_digitata_M_contig14977_1_5, L_digitata_M_contig138865_1_1, L_digitata_M_contig74371_1_1, L_digitata_M_contig88678_2_1, L_digitata_M_contig32163_2_1, L_digitata_M_contig54519_1_1, L_digitata_M_contig19844_1_1, L_digitata_M_contig55097_2_1, L_digitata_M_contig51649_2_1, L_digitata_M_contig38492_1_1, L_digitata_M_contig48607_1_2, L_digitata_M_contig41460_4_1, L_digitata_M_contig41460_1_1, L_digitata_M_contig119090_1_1, L_digitata_M_contig71137_1_1, L_digitata_M_contig53596_2_1, L_digitata_M_contig135518_1_1, L_digitata_M_contig109700_1_1, L_digitata_M_contig21900_1_1, L_digitata_M_contig75094_1_1, L_digitata_M_contig39474_1_1, L_digitata_M_contig55097_1_1, L_digitata_M_contig126334_1_1, L_digitata_M_contig70260_1_1, L_digitata_M_contig143403_1_1, L_digitata_M_contig95714_1_1, L_digitata_M_contig150304_1_1, L_digitata_M_contig18721_4_1, L_digitata_M_contig109984_1_1, L_digitata_M_contig142406_1_1, L_digitata_M_contig92667_1_1, L_digitata_M_contig133948_1_1, L_digitata_M_contig134261_1_1, L_digitata_M_contig124456_1_1, L_digitata_M_contig103508_1_1, L_digitata_M_contig153080_1_1